Disease: Familial Persistent Stuttering 1
Species: Mus musculus
Database: Rat Genome Database disease ontology annotations
Description: This disease is a disorder of the flow of speech characterized by involuntary repetitions or prolongations of sounds or syllables, and by interruptions of speech known as blocks.
Identifier: DOID:9005717
Synonyms: STUT1; STUTTERING, FAMILIAL PERSISTENT, 1
Parent terms: is a stuttering
Evidence codes: ISO sequence orthology

Genes annotated directly (1):
- Ap4e1 (adaptor-related protein complex AP-4, epsilon 1): ISO from OMIM; ISO from ClinVar PMID:25741868
